Organism: Musa balbisiana
Source: MbalbisianaCyc enzyme list, placed on PMN pathways by enzyme name (computationally predicted pathway/genome database)

Reaction steps:
1. a dolichyl phosphate + UDP-N-acetyl-α-D-glucosamine => N-acetyl-α-D-glucosaminyl-diphosphodolichol + UMP (EC 2.7.8.15)
   no enzyme is linked to this step in the database
2. N-acetyl-α-D-glucosaminyl-diphosphodolichol + UDP-N-acetyl-α-D-glucosamine => N-acetyl-β-D-glucosaminyl-(1→4)-N-acetyl-α-D-glucosaminyl-diphosphodolichol + H+ + UDP (EC 2.4.1.141)
   enzyme: N-acetylglucosaminyldiphosphodolichol N-acetylglucosaminyltransferase, encoded by ITC1587_BCHR5_G12105
3. N-acetyl-β-D-glucosaminyl-(1→4)-N-acetyl-α-D-glucosaminyl-diphosphodolichol + GDP-α-D-mannose => β-D-Man-(1→4)-β-D-GlcNAc-(1→4)-α-D-GlcNAc-diphosphodolichol + H+ + GDP (EC 2.4.1.142)
   enzyme: chitobiosyldiphosphodolichol beta-mannosyltransferase, encoded by ITC1587_BCHR8_G23952
4. β-D-Man-(1→4)-β-D-GlcNAc-(1→4)-α-D-GlcNAc-diphosphodolichol + GDP-α-D-mannose => α-D-Man-(1→3)-β-D-Man-(1→4)-β-D-GlcNAc-(1→4)-α-D-GlcNAc-diphosphodolichol + H+ + GDP (EC 2.4.1.132)
   enzyme: GDP-Man:Man1GlcNAc2-PP-dolichol alpha-1,3-mannosyltransferase, encoded by ITC1587_BCHR2_G04841, ITC1587_BCHR5_G11966
5. α-D-Man-(1→3)-β-D-Man-(1→4)-β-D-GlcNAc-(1→4)-α-D-GlcNAc-diphosphodolichol + GDP-α-D-mannose => α-D-Man-(1→3)-[α-D-Man-(1→6)]-α-D-Man-(1→4)-β-D-GlcNAc-(1→4)-α-D-GlcNAc-diphosphodolichol + H+ + GDP (EC 2.4.1.257)
   enzyme: GDP-Man:Man2GlcNAc2-PP-dolichol alpha-1,6-mannosyltransferase, encoded by ITC1587_BCHR2_G04841, ITC1587_BCHR5_G11966
6. α-D-Man-(1→3)-[α-D-Man-(1→6)]-α-D-Man-(1→4)-β-D-GlcNAc-(1→4)-α-D-GlcNAc-diphosphodolichol + 2 GDP-α-D-mannose => α-D-Man-(1→2)-α-D-Man-(1→2)-α-D-Man-(1→3)-[α-D-Man-(1→6)]-β-D-Man-(1→4)-β-D-GlcNAc-(1→4)-α-D-GlcNAc-diphosphodolichol + 2 GDP + 2 H+ (EC 2.4.1.131)
   enzyme: DP-Man:Man3GlcNAc2-PP-dolichol alpha-1,2-mannosyltransferase, encoded by ITC1587_BCHR10_G30517, ITC1587_BCHR6_G15769, ITC1587_BCHRUN_RANDOM_G39799
7. α-D-Man-(1→2)-α-D-Man-(1→2)-α-D-Man-(1→3)-[α-D-Man-(1→6)]-β-D-Man-(1→4)-β-D-GlcNAc-(1→4)-α-D-GlcNAc-diphosphodolichol [in] => α-D-Man-(1→2)-α-D-Man-(1→2)-α-D-Man-(1→3)-[α-D-Man-(1→6)]-β-D-Man-(1→4)-β-D-GlcNAc-(1→4)-α-D-GlcNAc-diphosphodolichol [out]
   no enzyme is linked to this step in the database
8. GDP-α-D-mannose + a dolichyl phosphate => a dolichyl β-D-mannosyl phosphate + GDP (EC 2.4.1.83)
   no enzyme is linked to this step in the database
9. a dolichyl β-D-mannosyl phosphate [in] => a dolichyl β-D-mannosyl phosphate [out]
   no enzyme is linked to this step in the database
10. α-D-Man-(1→2)-α-D-Man-(1→2)-α-D-Man-(1→3)-[α-D-Man-(1→6)]-β-D-Man-(1→4)-β-D-GlcNAc-(1→4)-α-D-GlcNAc-diphosphodolichol + a dolichyl β-D-mannosyl phosphate => α-D-Man-(1→2)-α-D-Man-(1→2)-α-D-Man-(1→3)-[α-D-Man-(1→3)-α-D-Man-(1→6)]-β-D-Man-(1→4)-β-D-GlcNAc-(1→4)-α-D-GlcNAc-diphosphodolichol + a dolichyl phosphate + H+ (EC 2.4.1.258)
   enzyme: dolichyl-P-Man:Man5GlcNAc2-PP-dolichol alpha-1,3-mannosyltransferase, encoded by ITC1587_BCHR1_G00878
   follows step 7
11. α-D-Man-(1→2)-α-D-Man-(1→2)-α-D-Man-(1→3)-[α-D-Man-(1→3)-α-D-Man-(1→6)]-β-D-Man-(1→4)-β-D-GlcNAc-(1→4)-α-D-GlcNAc-diphosphodolichol + a dolichyl β-D-mannosyl phosphate => α-D-Man-(1→2)-α-D-Man-(1→2)-α-D-Man-(1→3)-[α-D-Man-(1→2)-α-D-Man-(1→3)-α-D-Man-(1→6)]-β-D-Man-(1→4)-β-D-GlcNAc-(1→4)-α-D-GlcNAc-diphosphodolichol + a dolichyl phosphate + H+ (EC 2.4.1.259)
   enzyme: (mannosyl)6-(N-acetylglucosaminyl)2-diphosphodolichol:dolichyl beta-D-mannosyl phosphate mannosyl transferase, encoded by ITC1587_BCHR6_G16076
12. α-D-Man-(1→2)-α-D-Man-(1→2)-α-D-Man-(1→3)-[α-D-Man-(1→2)-α-D-Man-(1→3)-α-D-Man-(1→6)]-β-D-Man-(1→4)-β-D-GlcNAc-(1→4)-α-D-GlcNAc-diphosphodolichol + a dolichyl β-D-mannosyl phosphate => α-D-Man-a-(1→2)-α-D-Man-(1→2)-α-D-Man-(1→3)-[α-D-Man-(1→2)-α-D-Man-(1→3)-[α-D-Man-(1→6)]-α-D-Man-(1→6)]-β-D-Man-(1→4)-β-D-GlcNAc-(1→4)-α-D-GlcNAc-diphosphodolichol + a dolichyl phosphate + H+ (EC 2.4.1.260)
   enzyme: dolichyl-P-Man:Man7GlcNAc2-PP-dolichol alpha-1,6-mannosyltransferase, encoded by ITC1587_BCHR11_G31741, ITC1587_BCHR11_G31742
13. α-D-Man-a-(1→2)-α-D-Man-(1→2)-α-D-Man-(1→3)-[α-D-Man-(1→2)-α-D-Man-(1→3)-[α-D-Man-(1→6)]-α-D-Man-(1→6)]-β-D-Man-(1→4)-β-D-GlcNAc-(1→4)-α-D-GlcNAc-diphosphodolichol + a dolichyl β-D-mannosyl phosphate => α-D-Man-(1→2)-α-D-Man-(1→2)-α-D-Man-(1→3)-[α-D-Man-(1→2)-α-D-Man-(1→3)-[α-D-Man-(1→2)-α-D-Man-(1→6)]-α-D-Man-(1→6)]-β-D-Man-(1→4)-β-D-GlcNAc-(1→4)-α-D-GlcNAc-diphosphodolichol + a dolichyl phosphate + H+ (EC 2.4.1.261)
   enzyme: (mannosyl)8-(N-acetylglucosaminyl)2-diphosphodolichol:dolichyl beta-D-mannosyl phosphate mannosyl transferase, encoded by ITC1587_BCHR6_G16076
14. a dolichyl phosphate + UDP-α-D-glucose => a dolichyl β-D-glucosyl phosphate + UDP (EC 2.4.1.117)
   enzyme: UDP-glucose:dolichyl-phosphate glucosyltransferase, encoded by ITC1587_BCHR10_G29139
15. a dolichyl β-D-glucosyl phosphate [in] => a dolichyl β-D-glucosyl phosphate [out]
   no enzyme is linked to this step in the database
16. α-D-Man-(1→2)-α-D-Man-(1→2)-α-D-Man-(1→3)-[α-D-Man-(1→2)-α-D-Man-(1→3)-[α-D-Man-(1→2)-α-D-Man-(1→6)]-α-D-Man-(1→6)]-β-D-Man-(1→4)-β-D-GlcNAc-(1→4)-α-D-GlcNAc-diphosphodolichol + a dolichyl β-D-glucosyl phosphate => α-D-Glc-(1→3)-α-D-Man-(1→2)-α-D-Man-(1→2)-α-D-Man-(1→3)-[α-D-Man-(1→2)-α-D-Man-(1→3)-[α-D-Man-(1→2)-α-D-Man-(1→6)]-α-D-Man-(1→6)]-β-D-Man-(1→4)-β-D-GlcNAc-(1→4)-α-D-GlcNAc-diphosphodolichol + a dolichyl phosphate + H+ (EC 2.4.1.267)
   no enzyme is linked to this step in the database
   follows step 13
17. α-D-Glc-(1→3)-α-D-Man-(1→2)-α-D-Man-(1→2)-α-D-Man-(1→3)-[α-D-Man-(1→2)-α-D-Man-(1→3)-[α-D-Man-(1→2)-α-D-Man-(1→6)]-α-D-Man-(1→6)]-β-D-Man-(1→4)-β-D-GlcNAc-(1→4)-α-D-GlcNAc-diphosphodolichol + a dolichyl β-D-glucosyl phosphate => α-D-Glc-(1→3)-α-D-Glc-(1→3)-α-D-Man-(1→2)-α-D-Man-(1→2)-α-D-Man-(1→3)-[α-D-Man-(1→2)-α-D-Man-(1→3)-[α-D-Man-(1→2)-α-D-Man-(1→6)]-α-D-Man-(1→6)]-β-D-Man-(1→4)-β-D-GlcNAc-(1→4)-α-D-GlcNAc-diphosphodolichol + a dolichyl phosphate + H+ (EC 2.4.1.265)
   no enzyme is linked to this step in the database
18. α-D-Glc-(1→3)-α-D-Glc-(1→3)-α-D-Man-(1→2)-α-D-Man-(1→2)-α-D-Man-(1→3)-[α-D-Man-(1→2)-α-D-Man-(1→3)-[α-D-Man-(1→2)-α-D-Man-(1→6)]-α-D-Man-(1→6)]-β-D-Man-(1→4)-β-D-GlcNAc-(1→4)-α-D-GlcNAc-diphosphodolichol + a dolichyl β-D-glucosyl phosphate => α-D-Glc-(1→2)-α-D-Glc-(1→3)-α-D-Glc-(1→3)-α-D-Man-(1→2)-α-D-Man-(1→2)-α-D-Man-(1→3)-[α-D-Man-(1→2)-α-D-Man-(1→3)-[α-D-Man-(1→2)-α-D-Man-(1→6)]-α-D-Man-(1→6)]-β-D-Man-(1→4)-β-D-GlcNAc-(1→4)-α-D-GlcNAc-diphosphodolichol + a dolichyl phosphate + H+ (EC 2.4.1.256)
   enzyme: dolichyl-P-Glc:Glc2Man9GlcNAc2-PP-dolichol alpha-1,2-glucosyltransferase, encoded by ITC1587_BCHR7_G19956
19. α-D-Glc-(1→2)-α-D-Glc-(1→3)-α-D-Glc-(1→3)-α-D-Man-(1→2)-α-D-Man-(1→2)-α-D-Man-(1→3)-[α-D-Man-(1→2)-α-D-Man-(1→3)-[α-D-Man-(1→2)-α-D-Man-(1→6)]-α-D-Man-(1→6)]-β-D-Man-(1→4)-β-D-GlcNAc-(1→4)-α-D-GlcNAc-diphosphodolichol + a [protein]-L-asparagine => a dolichyl diphosphate + Glc3Man9(GlcNAc)2-[protein] [in] + H+ [in] (EC 2.4.99.18)
   no enzyme is linked to this step in the database

Genes (13): ITC1587_BCHR5_G12105, ITC1587_BCHR8_G23952, ITC1587_BCHR2_G04841, ITC1587_BCHR5_G11966, ITC1587_BCHR10_G30517, ITC1587_BCHR6_G15769, ITC1587_BCHRUN_RANDOM_G39799, ITC1587_BCHR1_G00878, ITC1587_BCHR6_G16076, ITC1587_BCHR11_G31741, ITC1587_BCHR11_G31742, ITC1587_BCHR10_G29139, ITC1587_BCHR7_G19956

Pathway name: protein N-glycosylation initial phase (eukaryotic)

Identifier: MANNOSYL-CHITO-DOLICHOL-BIOSYNTHESIS
Synonyms: mannosyl-chito-dolichol biosynthesis; eukaryotic N-linked glycosylation initial steps; dolichyl-diphosphooligosaccharide biosynthesis and attachment
Pathway class: Oligosaccharide Biosynthesis; Protein Glycosylation
Linked pathways: Glc3Man9(GlcNAc)2-[protein] -> protein N-glycosylation (yeast) processing in the ER; UDP-α-D-glucose -> UDP-α-D-glucose biosynthesis I; GDP-α-D-mannose -> GDP-mannose biosynthesis; a dolichyl phosphate -> dolichol and dolichyl phosphate biosynthesis
Evidence in the reference record: experimental
References: PMID 11278778, 10336995, 9878760, 16100113, 15615718, 8472892, 3896128

Summary (from the reference record of this pathway):
General Information: Eukaryotes synthesize asparagine-linked glycans using the lipid-linked precursor, dolichyl-diphosphooligosaccharide. Animals, plants, most fungi, Dictyostelium discoideum (slime mold), and Euglena gracilis use this tetradecasaccharide (14-sugar) precursor, although other protists glycosylate the precursor differently [PMID 15665075, 6088086]. The pathway for N-glycosylation is highly conserved. There is sequence similarity between some of the eukaryotic glycosyltransferases and bacterial transferases involved in murein and lipopolysaccharide biosynthesis. In addition, an N-linked protein glycosylation pathway similar to eukaryotes is found in the archaea (reviewed in [PMID 9878760]). The biosynthetic pathway for this lipid-linked precursor begins with the phosphorylation of dolichol, followed by stepwise addition of sugar residues to form the product dolichyl-diphosphooligosaccharide. This pathway is of particular interest in humans, because defects in the glycosyltransferases involved lead to congenital disorders of glycosylation. The genetic analysis of this pathway in a model organism, the budding yeast Saccharomyces cerevisiae, has helped to elucidate the molecular basis of these disorders (reviewed in [PMID 11306275]). Note that in plants, little information is known concerning the biosynthesis of dolichols [PMID 15336563]. Dolichyl phosphate is the essential carrier lipid for glycosyl residues. Each of the glycosyl residues is added by a specific glycosyltransferase, although not all have been defined [PMID 10517826]. Reactions in this pathway without defined or putative enzymes are indicated as hypothetical. The substrate specificity of these enzymes results in a highly ordered assembly of glycosyl residues [PMID 10336995]. Very little information regarding this pathway is available for the species Arabidopsis thaliana.
